Hydrogen sulfide biosynthesis in Halarcobacter anaerophilus

Class: Sulfur metabolism. Proteins placed by automatic annotation (unreviewed entries).

Sub-pathway: sulfite from sulfate
Step 1 of 3: sulfate adenylyltransferase (EC 2.7.7.4). Genes: cysD (CRV06_13185, A0A4Q0XZ20), cysN (CRV06_13180, A0A4V1LPK7)
  sulfate + ATP + H(+) = adenosine 5'-phosphosulfate + diphosphate [RHEA:18133]
